Aromatic Compounds Degradation, B Ketoadipate pathway in Bacillus bogoriensis ATCC BAA 922
Subsystem of EMBL GEMs Bacillus bogoriensis ATCC BAA 922, a genome-scale metabolic model of Bacillus bogoriensis ATCC BAA 922. It holds 6 reactions and 2 genes.
The model file names no subsystems; reactions are grouped by the subsystem or pathway that their identifiers have in BiGG, VMH, KEGG or MetaCyc, so a group may be only a fragment of its pathway.

1. 4 hydroxybenzoate NADPHoxygen oxidoreductase  3 hydroxylating, EC 1.14.13.33
   4-Hydroxybenzoate + H+ + NADPH + O2 -> H2O + NADP+ + 3,4-Dihydroxybenzoate  (cytosol)

2. Protocatechuate 3 4 dioxygenase, EC 1.13.11.3
   O2 + 3,4-Dihydroxybenzoate -> 2 H+ + Cis,cis-Butadiene-1,2,4-tricarboxylate  (cytosol)

3. MUCCY kt, EC 5.5.1.2
   H+ + Cis,cis-Butadiene-1,2,4-tricarboxylate -> 4-Carboxymuconolactone  (cytosol)

4. 4CMLCL kt, EC 4.1.1.44
   H+ + 4-Carboxymuconolactone -> CO2 + 5-Oxo-4,5-dihydrofuran-2-acetate  (cytosol)

5. 3-oxoadipate enol-lactone hydrolase, EC 3.1.1.24
   H2O + 5-Oxo-4,5-dihydrofuran-2-acetate -> H+ + 3-Oxoadipate  (cytosol)
   Genes: WP_026673922.1 or WP_051556433.1

6. 3-oxoadipate CoA-transferase, EC 2.8.3.6
   Succinyl-CoA + 3-Oxoadipate -> 3-Oxoadipyl-CoA + Succinate  (cytosol)